Redox homeostasis > tocopherol biosynthesis > phytyl-phosphate kinase (VTE6)
Quercus lobata, MapMan bin assignment (PLAZA 5.0)

Identifier: 10.6.8
Parent bin: Redox homeostasis > tocopherol biosynthesis

Genes assigned to this bin (2):
- QL08p037175
- QL08p037250
